Organism: Homo sapiens

Components:
CSRP1 (Cysteine and glycine-rich protein 1, UniProt P21291)
FOLH1B (Putative N-acetylated-alpha-linked acidic dipeptidase, UniProt Q9HBA9)
RWDD2A (RWD domain-containing protein 2A, UniProt Q9UIY3)

hu.MAP: huMAP3_12233.1
Evidence: machine learning method evidence used in automatic assertion (ECO:0008004)

Complex: Predicted complex CSRP1-FOLH1B-RWDD2A
Complex Portal accession: CPX-24229